Polypeptide chain elongation in Neurospora tetrasperma FGSC 2508

Class: Protein biosynthesis. Proteins placed by automatic annotation (unreviewed entries).

Member. Genes: NEUTE1DRAFT_116274 (F8MHL2)
  ATP + H2O = ADP + phosphate + H(+) [RHEA:13065]
Other members. Genes: MEF1 (NEUTE1DRAFT_150701, F8N359)
